Phosphatidylglycerol biosynthesis in Brachypodius melanocephalos

Class: Phospholipid metabolism. Proteins placed by automatic annotation (unreviewed entries).

Sub-pathway: phosphatidylglycerol from CDP-diacylglycerol
Step 1 of 2: CDP-diacylglycerol--glycerol-3-phosphate 1-phosphatidyltransferase (EC 2.7.8.5). Genes: Pgs1 (BRAATR_R09516, A0A7K7M8Y6)
  a CDP-1,2-diacyl-sn-glycerol + sn-glycerol 3-phosphate = a 1,2-diacyl-sn-glycero-3-phospho-(1'-sn-glycero-3'-phosphate) + CMP + H(+) [RHEA:12593]
